# RNA processing > RNA modification > histidine-tRNA maturation > histidine-tRNA guanylyltransferase (ICA)

Organism: Lotus japonicus
Source: MapMan bin assignment (PLAZA 5.0)

Genes assigned to this bin (2):
- Lj5g0005884
- Lj6g0002222

Identifier: 16.5.10.1
Parent bin: RNA processing > RNA modification > histidine-tRNA maturation
